Lipoprotein biosynthesis (N-acyl transfer) in Cupriavidus necator H16

Class: Protein modification. Proteins placed by automatic annotation (unreviewed entries).

Member: apolipoprotein N-acyltransferase (EC 2.3.1.269). Genes: lnt (H16_A0524, Q0KE97)
  N-terminal S-1,2-diacyl-sn-glyceryl-L-cysteinyl-[lipoprotein] + a glycerophospholipid = N-acyl-S-1,2-diacyl-sn-glyceryl-L-cysteinyl-[lipoprotein] + a 2-acyl-sn-glycero-3-phospholipid + H(+) [RHEA:48228]
